Organism: Anaerotruncus massiliensis (ex Liu et al. 2021). Proteins placed by automatic annotation (unreviewed entries).

Sub-pathway: sn-glycerol 3-phosphate from glycerol
Step 1 of 1: glycerol kinase (EC 2.7.1.30). Genes: glpK (D4A47_13075, A0A498CJ34), glpK (D4A47_01130, A0A498CQR3)
  glycerol + ATP = sn-glycerol 3-phosphate + ADP + H(+) [RHEA:21644]

Pathway: glycerol degradation via glycerol kinase pathway (polyol metabolism) in Anaerotruncus massiliensis (ex Liu et al. 2021).
